A KEGG organism pathway
Organism: Candidatus Moranella endobia PCIT (Prokaryotes > Bacteria > Enterobacteria > Moranella)
Genes are placed on KEGG's reference pathway by orthology. The organism may not use every step.
Only part of this genome's gene assignments is listed here.

Reactions:
  D-Tagatose 6-phosphate <=> D-Tagatose 1,6-bisphosphate. D-Tagatose 6-phosphate + ATP <=> D-Tagatose 1,6-bisphosphate + ADP (R03236, EC 2.7.1.11). Catalysed by 6-phosphofructokinase 1: pfkA (MEPCIT_280).
  D-Tagatose 6-phosphate <=> D-Tagatose 1,6-bisphosphate. CTP + D-Tagatose 6-phosphate <=> CDP + D-Tagatose 1,6-bisphosphate (R03237, EC 2.7.1.11). Catalysed by 6-phosphofructokinase 1: pfkA.
  D-Tagatose 6-phosphate <=> D-Tagatose 1,6-bisphosphate. UTP + D-Tagatose 6-phosphate <=> UDP + D-Tagatose 1,6-bisphosphate (R03238, EC 2.7.1.11). Catalysed by 6-phosphofructokinase 1: pfkA.
  D-Tagatose 6-phosphate <=> D-Tagatose 1,6-bisphosphate. ITP + D-Tagatose 6-phosphate <=> IDP + D-Tagatose 1,6-bisphosphate (R03239, EC 2.7.1.11). Catalysed by 6-phosphofructokinase 1: pfkA.

The pathway described above: Galactose metabolism - Candidatus Moranella endobia PCIT
KEGG pathway men00052
Class: Metabolism > Carbohydrate metabolism
